Organism: Streptomyces eurocidicus. Proteins placed by automatic annotation (unreviewed entries).

Sub-pathway: phosphatidylethanolamine from CDP-diacylglycerol
Step 2 of 2: phosphatidylserine decarboxylase (EC 4.1.1.65). Genes: psd (AF335_18820, A0A2N8NV08)
  a 1,2-diacyl-sn-glycero-3-phospho-L-serine + H(+) = a 1,2-diacyl-sn-glycero-3-phosphoethanolamine + CO2 [RHEA:20828]

Pathway: phosphatidylethanolamine biosynthesis (phospholipid metabolism) in Streptomyces eurocidicus.
